Thromboxane signalling through TP receptor

Organism: Rattus norvegicus
Source: Reactome R-RNO-428930

Inferred computationally, by protein orthology, from the curated human pathway; names of forms and residue numbers follow that pathway's proteins.

Parent pathway: Signal amplification

Evidence (PubMed): 14751539, 18374420

Steps (the source gives no order):

1. G13 activation by TP receptor
Equation: GTP [cytosol] + TP receptor:Thromboxane A2:G-protein G13 (inactive) [plasma membrane] → GDP [cytosol] + TP receptor:Thromboxane A2:G-protein G13 (active) [plasma membrane]
Enzyme or catalyst: TP receptor:Thromboxane A2:G-protein G13 (inactive) [plasma membrane], guanyl-nucleotide exchange factor activity (active unit: TBXA2R)
Where:
  TP receptor:Thromboxane A2:G-protein G13 (inactive) = complex of TBXA2R:TXA2, Heterotrimeric G-protein G13 (inactive)
  TBXA2R:TXA2 = complex of TXA2, TBXA2R
  TXA2 = thromboxane A2(1-)
  Heterotrimeric G-protein G13 (inactive) = complex of G-protein alpha (13):GDP, G-protein beta-gamma complex
  G-protein alpha (13):GDP = complex of GNA13, GDP
  G-protein beta-gamma complex = complex of GNB, G-protein gamma subunit
  GNB = any of GNB1, GNB2, GNB3, GNB4, GNB5
  G-protein gamma subunit = any of GNG3, GNG4, Homologues of GNG5, GNG7, GNG8, Gng10-ps1, GNG11, GNG12, GNGT1
  Homologues of GNG5 = any of GNG5
  TP receptor:Thromboxane A2:G-protein G13 (active) = complex of TBXA2R:TXA2, Heterotrimeric G-protein G13 (active)
  Heterotrimeric G-protein G13 (active) = complex of G-protein alpha (13):GTP, G-protein beta-gamma complex
  G-protein alpha (13):GTP = complex of GNA13, GTP
Evidence (PubMed): 16418336

2. AAMP binds to TBXA2R
Equation: AAMP [cytosol] + TBXA2R [plasma membrane] → TBXA2R-alpha,TBXA2R-beta:AAMP [plasma membrane]
Negative regulators: TXA2 [extracellular region]
Where:
  TBXA2R-alpha,TBXA2R-beta:AAMP = complex of AAMP, TBXA2R
Evidence (PubMed): 21172430

3. TP receptor can bind thromboxane
Equation: TXA2 [extracellular region] + TBXA2R [plasma membrane] → TBXA2R:TXA2 [plasma membrane]
Evidence (PubMed): 9152406, 19073150, 1825698

4. Gq activation by TP receptor
Equation: GTP [cytosol] + TP receptor:Thromboxane A2:G-protein Gq (inactive) [plasma membrane] → GDP [cytosol] + TP receptor:Thromboxane A2:G-protein Gq (active) [plasma membrane]
Enzyme or catalyst: TP receptor:Thromboxane A2:G-protein Gq (inactive) [plasma membrane], guanyl-nucleotide exchange factor activity (active unit: TBXA2R)
Where:
  TP receptor:Thromboxane A2:G-protein Gq (inactive) = complex of TBXA2R:TXA2, Heterotrimeric G-protein Gq/11 (inactive)
  Heterotrimeric G-protein Gq/11 (inactive) = complex of G-protein alpha (q/11):GDP, G-protein beta-gamma complex
  G-protein alpha (q/11):GDP = complex of GDP, G-protein alpha (q/11/14/15)
  G-protein alpha (q/11/14/15) = any of GNA11, GNA14, GNAQ
  TP receptor:Thromboxane A2:G-protein Gq (active) = complex of TBXA2R:TXA2, G protein-GTP
  G protein-GTP = complex of G-protein beta-gamma complex, G protein alpha:GTP complex
  G protein alpha:GTP complex = complex of GTP, G-protein alpha (q/11/14/15)
Evidence (PubMed): 9152406

Genes (20): Aamp, Gna11, Gna13, Gna14, Gnaq, Gnb1, Gnb2, Gnb3, Gnb4, Gnb5, Gng10-ps1, Gng11, Gng12, Gng3, Gng4, Gng5, Gng7, Gng8, Gngt1, Tbxa2r